# Dilated cardiomyopathy - Pteropus alecto (black flying fox)
KEGG pathway pale05414
Organism: Pteropus alecto (black flying fox) (Eukaryotes > Animals > Mammals > Chiroptera)
Projected from a reference pathway through KEGG orthologs, so not all of it need apply to this organism.
Class: Human Diseases > Cardiovascular disease

Interactions and regulation (reference wiring, genes placed by orthology):
* LAMA1/LAMA2 binds DAG1.
* DAG1 binds DAG1.
* DAG1 binds DMD and the complex of SGCD + SGCG/SGCZ + SGCB + SGCA/SGCE.
* DMD binds ACTG1/ACTB.
* 102892050 [IGH] activates ADRB1.
* ADRB1 activates 102884106 [GNAS]/102889764 [GNAS].
* 102884106 [GNAS]/102889764 [GNAS] activates ADCY1 group (ADCY1, ADCY2, ADCY3, ADCY4, ADCY5, ADCY6, ADCY7, ADCY8, ADCY9).
* ADCY1 group activates 3',5'-Cyclic AMP.
* 3',5'-Cyclic AMP activates PRKACB/PRKACA.
* PRKACB/PRKACA activates CACNA1C group (CACNA1C, CACNA1D, CACNA1F, CACNA1S, CACNB1, CACNB2, CACNB3, CACNB4, CACNA2D1, CACNA2D2, CACNA2D3, CACNA2D4, CACNG1, CACNG2, CACNG3, CACNG4, CACNG5, CACNG6, CACNG7, CACNG8) and RYR2 by phosphorylation.
* PRKACB/PRKACA inhibits PLN by phosphorylation.
* PLN inhibits ATP2A1/ATP2A2/ATP2A3.
* The complex of ITGA1 group (ITGA1, ITGA2, ITGA2B, ITGA3, ITGA4, ITGA5, ITGA6, ITGA7, ITGA8, ITGA9, ITGA10, ITGA11, ITGAV) + ITGB1 group (ITGB1, ITGB3, ITGB4, ITGB5, ITGB6, ITGB7, ITGB8) binds ACTG1/ACTB.
* SSPN binds the complex of SGCD + SGCG/SGCZ + SGCB + SGCA/SGCE.
* CAV3 binds NOS1.
* NOS1 binds the complex of SNTA1/SNTB2/SNTB1 + DTNA + DMD.
* TNNC1 binds TNNI3 and TNNT2.
* TNNT2 binds TNNI3 and TPM1 group (TPM1, TPM2, TPM3, TPM4).
* TNNI3 binds ACTC1.
* ACTC1 binds TPM1 group and MYH7/102880161 [MYH6_7].
* MYH7/102880161 [MYH6_7] binds MYL3 and MYL2.
* MYBPC3 binds MYH7/102880161 [MYH6_7].

Genes:
* TNF (102887632): tumor necrosis factor [K03156]
* ADRB1 (102880796): beta-1 adrenergic receptor [K04141]
* PRKACB (102877853): cAMP-dependent protein kinase catalytic subunit beta isoform X1 [K04345; EC 2.7.11.11]
* PRKACA (102886679): cAMP-dependent protein kinase catalytic subunit alpha [K04345; EC 2.7.11.11]
* 102884106: neuroendocrine secretory protein 55-like [K04632]
* 102889764: guanine nucleotide-binding protein G(s) subunit alpha isoforms XLas [K04632]
* CACNA1C (102882682): voltage-dependent L-type calcium channel subunit alpha-1C isoform X2 [K04850]
* CACNA1D (102888351): voltage-dependent L-type calcium channel subunit alpha-1D [K04851]
* CACNA1F (102893611): voltage-dependent L-type calcium channel subunit alpha-1F isoform X1 [K04853]
* CACNA1S (102896136): voltage-dependent L-type calcium channel subunit alpha-1S [K04857]
* CACNA2D1 (102888058): voltage-dependent calcium channel subunit alpha-2/delta-1 isoform X1 [K04858]
* CACNA2D2 (102891516): LOW QUALITY PROTEIN: voltage-dependent calcium channel subunit alpha-2/delta-2 [K04859]
* CACNA2D3 (102890987): voltage-dependent calcium channel subunit alpha-2/delta-3 isoform X1 [K04860]
* CACNA2D4 (102885883): voltage-dependent calcium channel subunit alpha-2/delta-4 [K04861]
* CACNB1 (102888950): voltage-dependent L-type calcium channel subunit beta-1 [K04862]
* CACNB2 (102881523): voltage-dependent L-type calcium channel subunit beta-2 isoform X3 [K04863]
* CACNB3 (102890340): voltage-dependent L-type calcium channel subunit beta-3 isoform X1 [K04864]
* CACNB4 (102896224): voltage-dependent L-type calcium channel subunit beta-4 isoform X2 [K04865]
* CACNG1 (102892592): voltage-dependent calcium channel gamma-1 subunit [K04866]
* CACNG2 (102898188): voltage-dependent calcium channel gamma-2 subunit [K04867]
* CACNG3 (102894573): voltage-dependent calcium channel gamma-3 subunit [K04868]
* CACNG4 (102887331): voltage-dependent calcium channel gamma-4 subunit [K04869]
* CACNG5 (102892345): voltage-dependent calcium channel gamma-5 subunit [K04870]
* CACNG6 (102888144): voltage-dependent calcium channel gamma-6 subunit isoform X1 [K04871]
* CACNG7 (102888718): voltage-dependent calcium channel gamma-7 subunit [K04872]
* CACNG8 (102890787): voltage-dependent calcium channel gamma-8 subunit [K04873]
* RYR2 (102877858): LOW QUALITY PROTEIN: ryanodine receptor 2 [K04962]
* IGF1 (102890331): insulin-like growth factor I isoform X3 [K05459]
* LAMA1 (102884860): laminin subunit alpha-1 isoform X1 [K05637]
* LAMA2 (102894718): laminin subunit alpha-2 isoform X1 [K05637]
* ACTG1 (102884158): actin, cytoplasmic 2 [K05692]
* ACTB (102884469): actin, cytoplasmic 1 [K05692]
* ITGB1 (102886785): integrin beta-1 [K05719]
* SLC8A1 (102880752): sodium/calcium exchanger 1 isoform X4 [K05849]
* SLC8A2 (102890460): sodium/calcium exchanger 2 [K05849]
* SLC8A3 (102890976): sodium/calcium exchanger 3 [K05849]
* PLN (102885812): cardiac phospholamban [K05852]
* ATP2A1 (102884591): sarcoplasmic/endoplasmic reticulum calcium ATPase 1 [K05853; EC 7.2.2.10]
* ATP2A2 (102885489): sarcoplasmic/endoplasmic reticulum calcium ATPase 2 [K05853; EC 7.2.2.10]
* ATP2A3 (102885534): sarcoplasmic/endoplasmic reticulum calcium ATPase 3 [K05853; EC 7.2.2.10]
* TNNC1 (102897540): troponin C, slow skeletal and cardiac muscles [K05865]
* DAG1 (102892833): LOW QUALITY PROTEIN: dystroglycan [K06265]
* ITGA2B (102883900): integrin alpha-IIb [K06476]
* ITGA1 (102884999): integrin alpha-1 [K06480]
* ITGA2 (102897185): integrin alpha-2 isoform X1 [K06481]
* ITGA3 (102884713): integrin alpha-3 isoform X1 [K06482]
* ITGA4 (102896887): integrin alpha-4 [K06483]
* ITGA5 (102889111): integrin alpha-5 [K06484]
* ITGA6 (102883425): integrin alpha-6 isoform X1 [K06485]
* ITGAV (102895440): integrin alpha-V [K06487]
* ITGB3 (102881894): integrin beta-3 [K06493]
* ITGB4 (102898254): integrin beta-4 [K06525]
* ITGA7 (102890305): integrin alpha-7 isoform X3 [K06583]
* ITGA8 (102878211): LOW QUALITY PROTEIN: integrin alpha-8 [K06584]
* ITGA9 (102878201): integrin alpha-9 [K06585]
* ITGA10 (102896303): LOW QUALITY PROTEIN: integrin alpha-10 [K06586]
* ITGA11 (102890264): integrin alpha-11 [K06587]
* ITGB5 (102892062): integrin beta-5 [K06588]
* ITGB6 (102885280): integrin beta-6 isoform X2 [K06589]
* ITGB7 (102896485): integrin beta-7 [K06590]
* ITGB8 (102893900): integrin beta-8 isoform X1 [K06591]
* 102892050: immunoglobulin heavy chain [K06856]
* DES (102898563): desmin [K07610]
* ADCY1 (102887497): adenylate cyclase type 1 [K08041; EC 4.6.1.1]
* ADCY2 (102893265): adenylate cyclase type 2 [K08042; EC 4.6.1.1]
* ADCY3 (102886232): adenylate cyclase type 3 [K08043; EC 4.6.1.1]
* ADCY4 (102890575): adenylate cyclase type 4 [K08044; EC 4.6.1.1]
* ADCY5 (102897495): adenylate cyclase type 5 [K08045; EC 4.6.1.1]
* ADCY6 (102890588): adenylate cyclase type 6 isoform X2 [K08046; EC 4.6.1.1]
* ADCY7 (102881535): adenylate cyclase type 7 [K08047; EC 4.6.1.1]
* ADCY8 (102896789): adenylate cyclase type 8 isoform X1 [K08048; EC 4.6.1.1]
* ADCY9 (102885676): adenylate cyclase type 9 [K08049; EC 4.6.1.1]
* TPM3 (102898874): tropomyosin alpha-3 chain isoform X1 [K09290]
* AGT (102892951): angiotensinogen [K09821]
* MYL2 (102888244): myosin regulatory light chain 2, ventricular/cardiac muscle isoform [K10351]
* DMD (102882212): dystrophin [K10366]
* TPM1 (102887701): tropomyosin alpha-1 chain isoform X2 [K10373]
* TPM2 (102887266): tropomyosin beta chain isoform X1 [K10374]
* TPM4 (102887876): tropomyosin alpha-4 chain [K10375]
* TNNI3 (102889585): troponin I, cardiac muscle isoform X1 [K12044]
* TNNT2 (102895622): troponin T, cardiac muscle [K12045]
* ACTC1 (102880535): LOW QUALITY PROTEIN: actin, alpha cardiac muscle 1 [K12314]
* SGCD (102879137): delta-sarcoglycan [K12563]
* SGCG (102892933): gamma-sarcoglycan [K12564]
* SGCA (102886051): alpha-sarcoglycan isoform X1 [K12565]
* SGCB (102885209): beta-sarcoglycan isoform X1 [K12566]
* TTN (102893689): LOW QUALITY PROTEIN: titin [K12567; EC 2.7.11.1]
* MYBPC3 (102880234): LOW QUALITY PROTEIN: myosin-binding protein C, cardiac-type [K12568]
* EMD (102894912): emerin [K12569]
* LMNA (102884955): lamin isoform X1 [K12641]
* MYL3 (102892357): myosin light chain 3 [K12749]
* CAV3 (102879431): caveolin-3 [K12959]
* NOS1 (102884569): nitric oxide synthase, brain isoform X2 [K13240; EC 1.14.13.39]
* TGFB1 (102884154): transforming growth factor beta-1 [K13375]
* TGFB2 (102881295): transforming growth factor beta-2 isoform X2 [K13376]
* TGFB3 (102893304): transforming growth factor beta-3 [K13377]
* MYH7 (102879915): myosin-7 [K17751]
* 102880161: myosin-6 [K17751]
* SSPN (102896104): LOW QUALITY PROTEIN: sarcospan [K22194]
* SNTA1 (102894092): alpha-1-syntrophin [K24063]
* SNTB2 (102884574): beta-2-syntrophin [K24064]
* SNTB1 (102889164): beta-1-syntrophin [K24064]
* DTNA (102885527): dystrobrevin alpha isoform X2 [K26998]
* SGCE (102878312): epsilon-sarcoglycan isoform X2 [K27061]
* SGCZ (102890089): zeta-sarcoglycan isoform X1 [K27062]
